Pathway: Hedgehog signaling pathway - Apteryx mantelli mantelli (North Island brown kiwi)
KEGG pathway aam04340
Organism: Apteryx mantelli mantelli (North Island brown kiwi) (Eukaryotes > Animals > Birds > Palaeognathae)
Projected from a reference pathway through KEGG orthologs, so not all of it need apply to this organism.
Class: Environmental Information Processing > Signal transduction

The Hedgehog (Hh) signaling pathway has numerous roles in the control of cell proliferation, tissue patterning, stem cell maintenance and development. The primary cilium is an important center for transduction of the Hedgehog signal in vertebrates. In Hh's absence, the Ptch receptor localizes to the cilium, where it inhibits Smo activation. Gli proteins are phosphorylated by PKA, CKI and GSK3B and partially degraded into truncated Gli repressor form (GliR) that suppresses Hh target gene transcription in the nucleus. In Hh's presence, Ptch disappears from the cilium, and activated Smo contributes to the translocation of the protein complex Gli, Sufu, Kif7 to ciliary tip, where Gli dissociates from the negative regulator Sufu. The production of Gli activator form (GliA) occurs and the increased nuclear accumulation of GliA results in activation transcription of Hh target genes.

Interactions and regulation (reference wiring, genes placed by orthology):
Key: -> activation, -| inhibition, => induced expression, =| repressed expression, --- binding, -+- dissociation, ..> indirect effect, -/- lost interaction, ... state change.
PTCH1/PTCH2/106492944 [PTCH1] -| SMO
106490664 [GPR161] -> 3',5'-Cyclic AMP
3',5'-Cyclic AMP -> PRKACB
PRKACB --- CSNK1A1 group (CSNK1A1, CSNK1D, 106495693 [CSNK1G], 106489699 [CSNK1G], 106488733 [CSNK1E]); GSK3B
PRKACB -> GLI1/GLI2/GLI3 (phosphorylation)
GLI1/GLI2/GLI3 --- SUFU; KIF7
106491278 [DHH] --- DISP1
HHATL -| HHAT
IQCE --- the complex of EFCAB7 + EVC/EVC2
the complex of 106486055 [ARRB] + KIF3A -> GLI1/GLI2/GLI3
KIF3A --- 106486055 [ARRB]
106486055 [ARRB] --- 106490664 [GPR161]
HHIP -| 106491278 [DHH]
106491278 [DHH] -> PTCH1/PTCH2/106492944 [PTCH1]; LRP2/BOC/CDON
PTCH1/PTCH2/106492944 [PTCH1] --- LRP2/BOC/CDON
MEGF8 -| SMO
MGRN1 -| SMO
106491291 [MOSMO] -| SMO
EVC/EVC2 --- SMO
SMO -| PRKACB
SMO --- 106486055 [ARRB]
GRK3/106493396 [ADRBK] --- CSNK1A1 group
GRK3/106493396 [ADRBK] -> SMO
CSNK1A1 group -> SMO (phosphorylation)
GLI1/GLI2/GLI3 =| GLI1/GLI2/GLI3; PTCH1/PTCH2/106492944 [PTCH1]; HHIP; CCND1/CCND2; BCL2
CUL1 --- BTRC/FBXW11
The complex of CUL1 + BTRC/FBXW11 ubiquitinates GLI1/GLI2/GLI3
SMURF1/SMURF2 ubiquitinates PTCH1/PTCH2/106492944 [PTCH1]
The complex of CUL3 + SPOP/SPOPL ubiquitinates SUFU
CUL3 --- SPOP/SPOPL
The complex of SPOP/SPOPL + CUL3 ubiquitinates GLI1/GLI2/GLI3
GLI1/GLI2/GLI3 => GLI1/GLI2/GLI3; PTCH1/PTCH2/106492944 [PTCH1]; HHIP; CCND1/CCND2; BCL2

Genes:
PTCH1 (106489077): patched 1 [K06225]
106492944: protein patched homolog 1-like [K06225]
PTCH2 (106500304): patched 2 [K11101]
SMO (106484876): smoothened, frizzled class receptor [K06226]
106490664: G-protein coupled receptor 161 [K08439]
PRKACB (106499821): protein kinase cAMP-activated catalytic subunit beta [K04345; EC 2.7.11.11]
CSNK1A1 (106493456): casein kinase 1 alpha 1 [K08957; EC 2.7.11.1]
106495693: casein kinase I isoform gamma-1 [K08958; EC 2.7.11.1]
106489699: casein kinase I isoform gamma-3 [K08958; EC 2.7.11.1]
CSNK1D (106487130): casein kinase 1 delta [K08959; EC 2.7.11.1]
106488733: casein kinase I isoform epsilon [K08960; EC 2.7.11.1]
GSK3B (106497256): glycogen synthase kinase 3 beta [K03083; EC 2.7.11.26]
GLI1 (106482117): GLI family zinc finger 1 [K16797]
GLI2 (106499223): GLI family zinc finger 2 [K16798]
GLI3 (106495269): GLI family zinc finger 3 [K06230]
SUFU (106494682): SUFU negative regulator of hedgehog signaling [K06229]
KIF7 (106497288): kinesin family member 7 [K18806]
HHIP (106491863): hedgehog interacting protein [K06231]
CCND1 (106498229): cyclin D1 [K04503]
CCND2 (106489562): cyclin D2 [K10151]
BCL2 (106482986): BCL2, apoptosis regulator [K02161]
CUL1 (106495275): cullin 1 [K03347]
BTRC (106484672): beta-transducin repeat containing E3 ubiquitin protein ligase [K03362]
FBXW11 (106488073): F-box and WD repeat domain containing 11 [K03362]
HHAT (106490444): hedgehog acyltransferase [K24678; EC 2.3.1.-]
HHATL (106482552): hedgehog acyltransferase-like [K24679]
106491278: desert hedgehog protein-like [K11990]
DISP1 (106498081): dispatched RND transporter family member 1 [K24680]
SCUBE2 (106497130): signal peptide, CUB domain and EGF like domain containing 2 [K24706]
BOC (106490698): BOC cell adhesion associated, oncogene regulated [K20020]
CDON (106498506): cell adhesion associated, oncogene regulated [K20033]
LRP2 (106499295): LDL receptor related protein 2 [K06233]
106491291: chromosome unknown open reading frame, human C16orf52 [K23663]
MEGF8 (106487871): multiple EGF like domains 8 [K23664]
MGRN1 (106482332): mahogunin ring finger 1 [K10604; EC 2.3.2.27]
SMURF1 (106496882): SMAD specific E3 ubiquitin protein ligase 1 [K04678; EC 2.3.2.26]
SMURF2 (106493128): SMAD specific E3 ubiquitin protein ligase 2 [K04678; EC 2.3.2.26]
GRK3 (106492546): G protein-coupled receptor kinase 3 [K00910; EC 2.7.11.15]
106493396: beta-adrenergic receptor kinase 1-like [K00910; EC 2.7.11.15]
EVC (106498769): EvC ciliary complex subunit 1 [K19605]
EVC2 (106498651): EvC ciliary complex subunit 2 [K19608]
EFCAB7 (106491254): EF-hand calcium binding domain 7 [K23852]
IQCE (106483938): IQ motif containing E [K24677]
106486055: beta-arrestin-1-like [K04439]
KIF3A (106487254): kinesin family member 3A [K10394]
CUL3 (106485891): cullin 3 [K03869]
SPOP (106492764): speckle type BTB/POZ protein [K10523]
SPOPL (106498479): speckle type BTB/POZ protein like [K10523]
